Organism: Mycobacterium timonense. Proteins placed by automatic annotation (unreviewed entries).

Sub-pathway: L-glutamate 5-semialdehyde from L-glutamate
Step 1 of 2: glutamate 5-kinase (EC 2.7.2.11). Genes: proB (MTIM_10310, A0A7I9Z2S3)
  L-glutamate + ATP = L-glutamyl 5-phosphate + ADP [RHEA:14877]
Step 2 of 2: glutamate-5-semialdehyde dehydrogenase (EC 1.2.1.41). Genes: proA (MTIM_10400, A0A7I9Z2I9)
  L-glutamate 5-semialdehyde + phosphate + NADP(+) = L-glutamyl 5-phosphate + NADPH + H(+) [RHEA:19541]

Sub-pathway: L-proline from L-glutamate 5-semialdehyde
Step 1 of 1: pyrroline-5-carboxylate reductase (EC 1.5.1.2). Genes: proC (MTIM_38100, A0A7I9ZAA6)
  L-proline + NAD(+) = (S)-1-pyrroline-5-carboxylate + NADH + 2 H(+) [RHEA:14105]
  L-proline + NADP(+) = (S)-1-pyrroline-5-carboxylate + NADPH + 2 H(+) [RHEA:14109]

Pathway: L-proline biosynthesis (amino-acid biosynthesis) in Mycobacterium timonense.
